Gut microbiome atlas model msp_0761: Fructose and mannose metabolism
Organism: unclassified Clostridiales 5 (metagenomic species pangenome msp_0761)
5 reactions.
The model file names no subsystems; reactions are grouped by the subsystem or pathway that their identifiers have in BiGG, VMH, KEGG or MetaCyc, so a group may be only a fragment of its pathway.

1. D-Glucitol:NAD+ 2-oxidoreductase (rxn00634), EC 1.1.1.14, 1.1.1.15
   NAD + Sorbitol <=> NADH + H+ + D-Fructose  (cytosol)

2. L-Fuculose-1-phosphate lactaldehyde-lyase (rxn01620), EC 4.1.2.17
   L-Fuculose1-phosphate <=> Glycerone-phosphate + L-Lactaldehyde  (cytosol)

3. D-Fructose 1-phosphate D-glyceraldehyde-3-phosphate-lyase (rxn01870), EC 4.1.2.13
   D-fructose-1-phosphate => Glycerone-phosphate + D-Glyceraldehyde  (cytosol)

4. L-Fucose ketol-isomerase (rxn02263), EC 5.3.1.25
   L-Fucose <=> L-Fuculose  (cytosol)

5. Protein-N(pai)-phosphohistidine:sugar N(pai)-phosphotransferase (rxn06201), EC 2.7.1.69
   H+ + D-Mannose + Protein N-pros-phosphohistidine => D-mannose-6-phosphate + Protein histidine  (cytosol)